EMBL GEMs Pseudoalteromonas spongiae UST010723 006: Nucleotide Salvage Pathway
Organism: Pseudoalteromonas spongiae UST010723 006
110 reactions and 67 genes.
The model file names no subsystems; reactions are grouped by the subsystem or pathway that their identifiers have in BiGG, VMH, KEGG or MetaCyc, so a group may be only a fragment of its pathway.

1. Adenylate kinase, EC 2.7.4.3
   AMP + ATP ⇌ 2 ADP  (cytosol)
   Genes: WP_010559844.1

2. Adentylate kinase (GTP), EC 2.7.4.4
   AMP + GTP ⇌ ADP + GDP  (cytosol)
   Genes: WP_010559844.1

3. Adenylate cyclase, EC 4.6.1.1
   ATP → CAMP + Diphosphate  (cytosol)
   Genes: WP_010559328.1 or WP_010559984.1

4. 3',5'-cyclic-nucleotide phosphodiesterase, EC 3.1.4.53
   CAMP + H2O → AMP + H+  (cytosol)
   Genes: WP_010558946.1 or WP_010561533.1 or WP_010561703.1 or WP_010562012.1

5. ADPribose diphosphatase, EC 3.6.1.13
   ADPribose + H2O → AMP + 2 H+ + Alpha-D-Ribose 5-phosphate  (cytosol)
   Genes: WP_010561705.1 or WP_010562191.1

6. Ap4A synthetase, EC 2.7.7
   2 ATP + H+ → P1,P4-Bis(5'-adenosyl) tetraphosphate + Diphosphate  (cytosol)
   Genes: WP_010560792.1

7. Ap4A hydrolase, EC 3.6.1.41
   P1,P4-Bis(5'-adenosyl) tetraphosphate + H2O → 2 ADP + 2 H+  (cytosol)
   Genes: WP_010560926.1

8. ATP amine hydrolysis (spontaneous), EC 3.5.4.18
   ATP + H+ + H2O → ITP + Ammonium  (cytosol)
   Genes: none (spontaneous)

9. Adentylate kinase (ITP)
   AMP + ITP ⇌ ADP + IDP  (cytosol)
   Genes: WP_010559844.1

10. Nucleoside-triphosphatase (ITP), EC 3.6.1.5
   H2O + ITP → H+ + IDP + Phosphate  (cytosol)
   Genes: WP_010561048.1 or WP_010561088.1

11. Nucleoside triphosphate pyrophosphorylase (itp), EC 3.6.1.8
   H2O + ITP → H+ + IMP + Diphosphate  (cytosol)
   Genes: WP_010561725.1

12. 5'-nucleotidase (IMP), EC 3.1.3.5
   H2O + IMP → Inosine + Phosphate  (cytosol)
   Genes: WP_010560937.1 or WP_021033023.1

13. Insosine kinase, EC 2.7.1.73
   ATP + Inosine → ADP + H+ + IMP  (cytosol)
   Genes: WP_010562081.1

14. Purine-nucleoside phosphorylase (Inosine), EC 2.4.2.15
   Inosine + Phosphate ⇌ Hypoxanthine + Alpha-D-Ribose 1-phosphate  (cytosol)
   Genes: WP_010561398.1

15. Hypoxanthine phosphoribosyltransferase (Hypoxanthine), EC 2.4.2.8
   Hypoxanthine + 5-Phospho-alpha-D-ribose 1-diphosphate → IMP + Diphosphate  (cytosol)
   Genes: WP_010560985.1

16. Purine-nucleoside phosphorylase (Deoxyinosine), EC 2.4.2.4
   Deoxyinosine + Phosphate ⇌ 2-Deoxy-D-ribose 1-phosphate + Hypoxanthine  (cytosol)
   Genes: WP_010561398.1

17. Deoxyuridine phosphorylase, EC 2.4.2.4
   Deoxyuridine + Phosphate ⇌ 2-Deoxy-D-ribose 1-phosphate + Uracil  (cytosol)
   Genes: WP_010561398.1

18. Purine-nucleoside phosphorylase (Deoxyadenosine), EC 2.4.2.1
   Deoxyadenosine + Phosphate ⇌ 2-Deoxy-D-ribose 1-phosphate + Adenine  (cytosol)
   Genes: WP_010561398.1

19. Purine-nucleoside phosphorylase (Deoxyguanosine), EC 2.4.2.4
   Deoxyguanosine + Phosphate ⇌ 2-Deoxy-D-ribose 1-phosphate + Guanine  (cytosol)
   Genes: WP_010561398.1

20. Guanine deaminase, EC 3.5.4.3
   Guanine + H+ + H2O → Ammonium + Xanthine  (cytosol)
   Genes: WP_010558821.1

21. Purine-nucleoside phosphorylase (Xanthosine), EC 2.4.2.1
   Phosphate + Xanthosine ⇌ Alpha-D-Ribose 1-phosphate + Xanthine  (cytosol)
   Genes: WP_010561398.1

22. Purine-nucleoside phosphorylase (Adenosine), EC 2.4.2.1
   Adenosine + Phosphate ⇌ Adenine + Alpha-D-Ribose 1-phosphate  (cytosol)
   Genes: WP_010561398.1

23. Adenine deaminase, EC 3.5.4.2
   Adenine + H+ + H2O → Hypoxanthine + Ammonium  (cytosol)
   Genes: WP_010558880.1

24. Adenine phosphoribosyltransferase, EC 2.4.2.8
   Adenine + 5-Phospho-alpha-D-ribose 1-diphosphate → AMP + Diphosphate  (cytosol)
   Genes: WP_010559764.1

25. Purine-nucleoside phosphorylase (Guanosine), EC 2.4.2.15
   Guanosine + Phosphate ⇌ Guanine + Alpha-D-Ribose 1-phosphate  (cytosol)
   Genes: WP_010561398.1

26. Guanine phosphoribosyltransferase, EC 2.4.2.8
   Guanine + 5-Phospho-alpha-D-ribose 1-diphosphate → GMP + Diphosphate  (cytosol)
   Genes: WP_010560985.1

27. Guanylate kinase (GMP:ATP), EC 2.7.4.8
   ATP + GMP ⇌ ADP + GDP  (cytosol)
   Genes: WP_010561049.1

28. 5'-nucleotidase (GMP), EC 3.1.3.5
   GMP + H2O → Guanosine + Phosphate  (cytosol)
   Genes: WP_010560937.1 or WP_021033023.1

29. Guanosine kinase, EC 2.7.1.73
   ATP + Guanosine → ADP + GMP + H+  (cytosol)
   Genes: WP_010562081.1

30. Pyrimidine-nucleoside phosphorylase (uracil), EC 2.4.2.3
   Phosphate + Uridine ⇌ Alpha-D-Ribose 1-phosphate + Uracil  (cytosol)
   Genes: WP_010559117.1

31. Xanthine phosphoribosyltransferase, EC 2.4.2.8
   5-Phospho-alpha-D-ribose 1-diphosphate + Xanthine → Diphosphate + Xanthosine 5'-phosphate  (cytosol)
   Genes: WP_010560985.1

32. 5'-nucleotidase (XMP), EC 3.1.3.5
   H2O + Xanthosine 5'-phosphate → Phosphate + Xanthosine  (cytosol)
   Genes: WP_010560937.1 or WP_021033023.1

33. Cytosine deaminase, EC 3.5.4.1
   Cytosine + H+ + H2O → Ammonium + Uracil  (cytosol)
   Genes: WP_010562080.1

34. Cytidylate kinase (CMP), EC 2.7.4.25
   ATP + CMP ⇌ ADP + CDP  (cytosol)
   Genes: WP_010560086.1

35. Nucleoside-diphosphate kinase (ATP:CDP), EC 2.7.4.6
   ATP + CDP ⇌ ADP + CTP  (cytosol)
   Genes: WP_010559844.1 or WP_010560883.1

36. Nucleoside-triphosphatase (CTP), EC 3.6.1.5
   CTP + H2O → CDP + H+ + Phosphate  (cytosol)
   Genes: WP_010561088.1

37. Ribonucleoside-diphosphate reductase (CDP), EC 1.17.4.1
   CDP + Reduced thioredoxin → DCDP + H2O + Oxidized thioredoxin  (cytosol)
   Genes: WP_010562308.1 or (WP_010560078.1 and WP_010560079.1) or (WP_010560078.1 and WP_010560079.1 and WP_010561660.1) or (WP_010560078.1 and WP_010560079.1 and WP_010562308.1)

38. Cytidylate kinase (dCMP), EC 2.7.4.25
   ATP + DCMP ⇌ ADP + DCDP  (cytosol)
   Genes: WP_010560086.1

39. Nucleoside-diphosphate kinase (ATP:dCDP), EC 2.7.4.6
   ATP + DCDP ⇌ ADP + DCTP  (cytosol)
   Genes: WP_010559844.1 or WP_010560883.1

40. DCTP deaminase, EC 3.5.4.13
   DCTP + H+ + H2O → DUTP + Ammonium  (cytosol)
   Genes: WP_010560300.1

41. Nucleoside-diphosphate kinase (ATP:dUDP), EC 2.7.4.6
   ATP + DUDP ⇌ ADP + DUTP  (cytosol)
   Genes: WP_010559844.1 or WP_010560883.1

42. Nucleoside triphosphate pyrophosphorylase (dctp), EC 3.6.1.65
   DCTP + H2O → DCMP + H+ + Diphosphate  (cytosol)
   Genes: WP_010560760.1

43. 5'-nucleotidase (dCMP), EC 3.1.3.89
   DCMP + H2O → Deoxycytidine + Phosphate  (cytosol)
   Genes: WP_010560937.1 or WP_021033023.1

44. Deoxycytidine deaminase, EC 3.5.4.5
   Deoxycytidine + H+ + H2O → Deoxyuridine + Ammonium  (cytosol)
   Genes: WP_010559116.1

45. Deoxyuridine kinase (ATP:Deoxyuridine), EC 2.7.1.21
   ATP + Deoxyuridine → ADP + DUMP + H+  (cytosol)
   Genes: WP_010559099.1

46. 5'-nucleotidase (dUMP), EC 3.1.3.89
   DUMP + H2O → Deoxyuridine + Phosphate  (cytosol)
   Genes: WP_010560937.1 or WP_010561047.1 or WP_021033023.1

47. Thymidylate synthase, EC 2.1.1.45
   DUMP + 5,10-Methylenetetrahydrofolate → 7,8-Dihydrofolate + DTMP  (cytosol)
   Genes: WP_010559995.1 or WP_010560752.1

48. DTMP kinase, EC 2.7.4.9
   ATP + DTMP ⇌ ADP + DTDP  (cytosol)
   Genes: WP_010559961.1

49. Nucleoside-diphosphate kinase (ATP:dTDP), EC 2.7.4.6
   ATP + DTDP ⇌ ADP + DTTP  (cytosol)
   Genes: WP_010559844.1 or WP_010560883.1

50. Nucleoside triphosphate pyrophosphorylase (dttp), EC 3.6.1.19
   DTTP + H2O → DTMP + H+ + Diphosphate  (cytosol)
   Genes: WP_010560760.1

51. 5'-nucleotidase (dTMP), EC 3.1.3.89
   DTMP + H2O → Phosphate + Thymidine  (cytosol)
   Genes: WP_010560937.1 or WP_010561047.1 or WP_021033023.1

52. Thymidine kinase (ATP:thymidine), EC 2.7.1.21
   ATP + Thymidine → ADP + DTMP + H+  (cytosol)
   Genes: WP_010559099.1

53. Uridylate kinase (dUMP), EC 2.7.4.9
   ATP + DUMP ⇌ ADP + DUDP  (cytosol)
   Genes: WP_010559694.1

54. Nucleoside triphosphate pyrophosphorylase (ctp), EC 3.6.1.8
   CTP + H2O → CMP + H+ + Diphosphate  (cytosol)
   Genes: WP_010560760.1

55. Ribonucleoside triphosphate reductase  CTP, EC 1.17.4.2
   CTP + Reduced thioredoxin → DCTP + H2O + Oxidized thioredoxin  (cytosol)
   Genes: WP_010559583.1

56. Diguanylate cyclase
   2 GTP → 2 Diphosphate + Cyclic diguanosine monophosphate  (cytosol)
   Genes: WP_010558419.1 or WP_010558466.1 or WP_010558900.1 or WP_010558907.1 or WP_010559013.1 or WP_010559156.1 or WP_010559426.1 or WP_010559711.1 or WP_010559847.1 or WP_010560624.1 or WP_010560685.1 or WP_010561036.1 or WP_010561165.1 or WP_010561166.1 or WP_010561366.1 or WP_010561476.1 or WP_010561486.1 or WP_010561820.1

57. GTP amine hydrolysis (spontaneous)
   GTP + H+ + H2O → Ammonium + XTP  (cytosol)
   Genes: none (spontaneous)

58. Nucleoside triphosphate pyrophosphorylase (xtp), EC 3.6.1.66
   H2O + XTP → H+ + Diphosphate + Xanthosine 5'-phosphate  (cytosol)
   Genes: WP_010561725.1

59. Guanylate cyclase, EC 4.6.1.2
   GTP → 3',5'-Cyclic GMP + Diphosphate  (cytosol)
   Genes: WP_010559328.1 or WP_010559984.1

60. 3',5'-cyclic-nucleotide phosphodiesterase, EC 3.1.4.35
   3',5'-Cyclic GMP + H2O → GMP + H+  (cytosol)
   Genes: WP_010558946.1 or WP_010561703.1 or WP_010562012.1

61. Linear diguanylate phosphodiesterase
   H2O + 5-Phosphoguanylyl(3->5)guanosine → 2 GMP + H+  (cytosol)

62. Nucleoside-diphosphate kinase (ATP:GDP), EC 2.7.4.6
   ATP + GDP ⇌ ADP + GTP  (cytosol)
   Genes: WP_010559844.1 or WP_010560883.1

63. Nucleoside-diphosphate kinase (ATP:UDP), EC 2.7.4.6
   ATP + UDP ⇌ ADP + UTP  (cytosol)
   Genes: WP_010559844.1 or WP_010560883.1

64. Nucleoside triphosphate pyrophosphorylase (utp), EC 3.6.1.8
   H2O + UTP → H+ + Diphosphate + UMP  (cytosol)
   Genes: WP_010560760.1

65. 5'-nucleotidase (UMP), EC 3.1.3.5
   H2O + UMP → Phosphate + Uridine  (cytosol)
   Genes: WP_010560937.1 or WP_010561047.1 or WP_021033023.1

66. Uridine kinase (GTP:Uridine), EC 2.7.1.48
   GTP + Uridine → GDP + H+ + UMP  (cytosol)
   Genes: WP_040642196.1

67. UMP kinase, EC 2.7.4.4
   ATP + UMP ⇌ ADP + UDP  (cytosol)
   Genes: WP_010559694.1 or WP_010560086.1

68. Ribonucleoside triphosphate reductase  UTP, EC 1.17.4.2
   Reduced thioredoxin + UTP → DUTP + H2O + Oxidized thioredoxin  (cytosol)
   Genes: WP_010559583.1

69. Ribonucleoside-triphosphate reductase (UTP) (flavodoxin)
   UTP + Flavodoxin (reduced) - obsolete → DUTP + H2O + Flavodoxin (oxidized) - obsolete  (cytosol)

70. Nicotinate-nucleotide adenylyltransferase, EC 2.7.7.18
   ATP + H+ + Nicotinate D-ribonucleotide ⇌ Deamino-NAD+ + Diphosphate  (cytosol)
   Genes: WP_010560408.1

71. 5'-nucleotidase (XMP), EC 3.1.3.5
   H2O + Xanthosine 5'-phosphate → Phosphate + Xanthosine  (periplasm)
   Genes: WP_021033023.1

72. 5'-nucleotidase (IMP), EC 3.1.3.5
   H2O + IMP → Inosine + Phosphate  (periplasm)
   Genes: WP_021033023.1

73. 5'-nucleotidase (dIMP) (periplasm)
   DIMP + H2O → Deoxyinosine + Phosphate  (periplasm)
   Genes: WP_021033023.1

74. 5'-nucleotidase (dUMP), EC 3.1.3.89
   DUMP + H2O → Deoxyuridine + Phosphate  (periplasm)
   Genes: WP_021033023.1

75. 5'-nucleotidase (UMP), EC 3.1.3.5
   H2O + UMP → Phosphate + Uridine  (periplasm)
   Genes: WP_021033023.1

76. 5'-nucleotidase (dCMP), EC 3.1.3.89
   DCMP + H2O → Deoxycytidine + Phosphate  (periplasm)
   Genes: WP_021033023.1

77. 5'-nucleotidase (CMP), EC 3.1.3.91
   CMP + H2O → Cytidine + Phosphate  (cytosol)
   Genes: WP_010560937.1 or WP_021033023.1

78. Cytidine deaminase, EC 3.5.4.5
   Cytidine + H+ + H2O → Ammonium + Uridine  (cytosol)
   Genes: WP_010559116.1

79. Cytidine kinase (GTP), EC 2.7.1.48
   Cytidine + GTP → CMP + GDP + H+  (cytosol)
   Genes: WP_040642196.1

80. 5'-nucleotidase (CMP), EC 3.1.3.91
   CMP + H2O → Cytidine + Phosphate  (periplasm)
   Genes: WP_021033023.1

81. 5'-nucleotidase (dTMP), EC 3.1.3.89
   DTMP + H2O → Phosphate + Thymidine  (periplasm)
   Genes: WP_021033023.1

82. 5'-nucleotidase (dAMP), EC 3.1.3.89
   DAMP + H2O → Deoxyadenosine + Phosphate  (periplasm)
   Genes: WP_021033023.1

83. 5'-nucleotidase (AMP), EC 3.1.3.5
   AMP + H2O → Adenosine + Phosphate  (cytosol)
   Genes: WP_010560937.1 or WP_021033023.1

84. Adenosine deaminase, EC 3.5.4.4
   Adenosine + H+ + H2O → Inosine + Ammonium  (cytosol)
   Genes: WP_010562319.1

85. Adenosine kinase, EC 2.7.1.74
   Adenosine + ATP → ADP + AMP + H+  (cytosol)
   Genes: WP_010559844.1

86. 5'-nucleotidase (AMP), EC 3.1.3.5
   AMP + H2O → Adenosine + Phosphate  (periplasm)
   Genes: WP_021033023.1

87. 5'-nucleotidase (dGMP), EC 3.1.3.89
   DGMP + H2O → Deoxyguanosine + Phosphate  (periplasm)
   Genes: WP_021033023.1

88. 5'-nucleotidase (GMP), EC 3.1.3.5
   GMP + H2O → Guanosine + Phosphate  (periplasm)
   Genes: WP_021033023.1

89. Nucleoside-triphosphatase (GTP), EC 3.6.5.6
   GTP + H2O → GDP + H+ + Phosphate  (cytosol)
   Genes: WP_010561088.1

90. Nucleoside triphosphate pyrophosphorylase (gtp), EC 3.6.1.8
   GTP + H2O → GMP + H+ + Diphosphate  (cytosol)
   Genes: WP_010560760.1 or WP_010561655.1

91. Nucleoside triphosphate pyrophosphorylase (atp), EC 3.6.1.8
   ATP + H2O → AMP + H+ + Diphosphate  (cytosol)
   Genes: WP_010560760.1

92. Nucleoside triphosphate tripolyhydrolase
   GTP + H2O → Guanosine + Inorganic triphosphate  (cytosol)
   Genes: WP_010559146.1 or WP_010559986.1

93. Ribonucleoside-diphosphate reductase (ADP), EC 1.17.4.1
   ADP + Reduced thioredoxin → DADP + H2O + Oxidized thioredoxin  (cytosol)
   Genes: WP_010562308.1 or (WP_010560078.1 and WP_010560079.1) or (WP_010560078.1 and WP_010560079.1 and WP_010561660.1) or (WP_010560078.1 and WP_010560079.1 and WP_010562308.1)

94. Deoxyadenylate kinase, EC 2.7.4.3
   ATP + DAMP ⇌ ADP + DADP  (cytosol)
   Genes: WP_010559844.1 or WP_010561018.1

95. Nucleoside-diphosphate kinase (ATP:dADP), EC 2.7.4.6
   ATP + DADP ⇌ ADP + DATP  (cytosol)
   Genes: WP_010559844.1 or WP_010560883.1

96. DATP amine hydrolysis (spontaneous)
   DATP + H+ + H2O → DITP + Ammonium  (cytosol)
   Genes: none (spontaneous)

97. Nucleoside triphosphate pyrophosphorylase (ditp), EC 3.6.1.66
   DITP + H2O → DIMP + H+ + Diphosphate  (cytosol)
   Genes: WP_010561725.1

98. 5'-nucleotidase (dIMP)
   DIMP + H2O → Deoxyinosine + Phosphate  (cytosol)
   Genes: WP_010560937.1

99. Nucleoside triphosphate pyrophosphorylase (datp), EC 3.6.1.19
   DATP + H2O → DAMP + H+ + Diphosphate  (cytosol)
   Genes: WP_010560760.1 or WP_051320935.1

100. 5'-nucleotidase (dAMP), EC 3.1.3.89
   DAMP + H2O → Deoxyadenosine + Phosphate  (cytosol)
   Genes: WP_010560937.1 or WP_021033023.1

101. Deoxyadenosine deaminase, EC 3.5.4.4
   Deoxyadenosine + H+ + H2O → Deoxyinosine + Ammonium  (cytosol)
   Genes: WP_010562319.1

102. Ribonucleoside-diphosphate reductase (GDP), EC 1.17.4.1
   GDP + Reduced thioredoxin → DGDP + H2O + Oxidized thioredoxin  (cytosol)
   Genes: WP_010562308.1 or (WP_010560078.1 and WP_010560079.1) or (WP_010560078.1 and WP_010560079.1 and WP_010561660.1) or (WP_010560078.1 and WP_010560079.1 and WP_010562308.1)

103. Deoxyguanylate kinase (dGMP:ATP), EC 2.7.4.8
   ATP + DGMP ⇌ ADP + DGDP  (cytosol)
   Genes: WP_010561049.1

104. Nucleoside-diphosphate kinase (ATP:dGDP), EC 2.7.4.6
   ATP + DGDP ⇌ ADP + DGTP  (cytosol)
   Genes: WP_010559844.1 or WP_010560883.1

105. Nucleoside triphosphate pyrophosphorylase (dgtp), EC 3.6.1.19
   DGTP + H2O → DGMP + H+ + Diphosphate  (cytosol)
   Genes: WP_010560760.1 or WP_010561655.1

106. 5'-nucleotidase (dGMP), EC 3.1.3.89
   DGMP + H2O → Deoxyguanosine + Phosphate  (cytosol)
   Genes: WP_010560937.1 or WP_021033023.1

107. Nucleoside triphosphate tripolyhydrolase, EC 3.1.5.1
   DGTP + H2O → Deoxyguanosine + Inorganic triphosphate  (cytosol)
   Genes: WP_010559146.1 or WP_010559986.1

108. Ribonucleoside-diphosphate reductase (UDP), EC 1.17.4.1
   Reduced thioredoxin + UDP → DUDP + H2O + Oxidized thioredoxin  (cytosol)
   Genes: WP_010562308.1 or (WP_010560078.1 and WP_010560079.1) or (WP_010560078.1 and WP_010560079.1 and WP_010561660.1) or (WP_010560078.1 and WP_010560079.1 and WP_010562308.1)

109. Ribonucleoside triphosphate reductase  ATP, EC 1.17.4.2
   ATP + Reduced thioredoxin → DATP + H2O + Oxidized thioredoxin  (cytosol)
   Genes: WP_010559583.1

110. Ribonucleoside triphosphate reductase  GTP, EC 1.17.4.2
   GTP + Reduced thioredoxin → DGTP + H2O + Oxidized thioredoxin  (cytosol)
   Genes: WP_010559583.1